Pyridoxal 5'-phosphate salvage in Aureitalea marina

Class: Cofactor metabolism. Proteins placed by automatic annotation (unreviewed entries).

Sub-pathway: pyridoxal 5'-phosphate from pyridoxine 5'-phosphate
Step 1 of 1: pyridoxal 5'-phosphate synthase (EC 1.4.3.5). Genes: pdxH (BST85_04875, A0A2S7KNV5)
  pyridoxine 5'-phosphate + O2 = pyridoxal 5'-phosphate + H2O2 [RHEA:15149]
  pyridoxamine 5'-phosphate + O2 + H2O = pyridoxal 5'-phosphate + H2O2 + NH4(+) [RHEA:15817]
